Lysine degradation - Legionella cardiaca
KEGG pathway lcad00310
Organism: Legionella cardiaca (Prokaryotes > Bacteria > other Gammaproteobacteria > Legionella)
The steps and any description are KEGG's general ones. This genome's genes are matched to them by orthology.
Only part of this genome's gene assignments is listed here.
Class: Metabolism > Amino acid metabolism

Reactions:
  5-Oxopentanoate <=> Glutarate. 5-Oxopentanoate + NAD+ + H2O <=> Glutarate + NADH + H+ (R02401, EC 1.2.1.20). Catalysed by succinate-semialdehyde dehydrogenase / glutarate-semialdehyde dehydrogenase: PXX05_06370.
  Glutaryl-CoA => Crotonoyl-CoA. Glutaryl-CoA + Electron-transferring flavoprotein <=> Crotonoyl-CoA + Reduced electron-transferring flavoprotein + CO2 (R02488, EC 1.3.8.6). Catalysed by glutaryl-CoA dehydrogenase: PXX05_00405.
  Crotonoyl-CoA => (S)-3-Hydroxybutanoyl-CoA. (S)-3-Hydroxybutanoyl-CoA <=> Crotonoyl-CoA + H2O (R03026, EC 4.2.1.17). Catalysed by 3-hydroxyacyl-CoA dehydrogenase / enoyl-CoA hydratase / 3-hydroxybutyryl-CoA epimerase: PXX05_06440.
  (S)-3-Hydroxybutanoyl-CoA <=> Acetoacetyl-CoA. (S)-3-Hydroxybutanoyl-CoA + NAD+ <=> Acetoacetyl-CoA + NADH + H+ (R01975, EC 1.1.1.35). Catalysed by 3-hydroxyacyl-CoA dehydrogenase / enoyl-CoA hydratase / 3-hydroxybutyryl-CoA epimerase: PXX05_06440.
  Acetoacetyl-CoA => Acetyl-CoA. 2 Acetyl-CoA <=> CoA + Acetoacetyl-CoA (R00238, EC 2.3.1.9). Catalysed by acetyl-CoA C-acetyltransferase: PXX05_06445, PXX05_09435, PXX05_09990.
  L-2-Aminoadipate 6-semialdehyde <=> L-2-Aminoadipate (R13037). Catalysed by L-aminoadipate-semialdehyde dehydrogenase: PXX05_05090.
  [Dihydrolipoyllysine-residue succinyltransferase] S-glutaryldihydrolipoyllysine => Glutaryl-CoA. Glutaryl-CoA + Enzyme N6-(dihydrolipoyl)lysine <=> CoA + [Dihydrolipoyllysine-residue succinyltransferase] S-glutaryldihydrolipoyllysine (R02571, EC 2.3.1.61). Catalysed by 2-oxoglutarate dehydrogenase E2 component (dihydrolipoamide succinyltransferase): odhB (PXX05_15075).
  Enzyme N6-(dihydrolipoyl)lysine => Enzyme N6-(lipoyl)lysine. Enzyme N6-(dihydrolipoyl)lysine + NAD+ <=> Enzyme N6-(lipoyl)lysine + NADH + H+ (R07618, EC 1.8.1.4). Catalysed by dihydrolipoyl dehydrogenase: lpdA (PXX05_04765).
  D-Lysine <=> 6-Amino-2-oxohexanoate. D-Lysine + 2-Oxo acid <=> 6-Amino-2-oxohexanoate + D-Amino acid (R02851, EC 2.6.1.21). Catalysed by D-alanine transaminase: PXX05_05970.
